Lipoprotein biosynthesis (diacylglyceryl transfer) in Microbacterium lushaniae

Class: Protein modification. Proteins placed by automatic annotation (unreviewed entries).

Member: phosphatidylglycerol--prolipoprotein diacylglyceryl transferase (EC 2.5.1.145). Genes: lgt (F6J85_08240, A0A5J6L420)
  L-cysteinyl-[prolipoprotein] + a 1,2-diacyl-sn-glycero-3-phospho-(1'-sn-glycerol) = an S-1,2-diacyl-sn-glyceryl-L-cysteinyl-[prolipoprotein] + sn-glycerol 1-phosphate + H(+) [RHEA:56712]
